Organism: Aquilegia oxysepala
Source: MapMan bin assignment (PLAZA 5.0)

Genes assigned to this bin (1):
- Aqoxy2G04008

MapMan bin: Cell cycle organisation > mitosis and meiosis > meiotic recombination > meiotic crossover > class II interference-insensitive crossover pathway > MUS81-independent pathway > endonuclease (FAN1)
Identifier: 13.3.5.5.2.2.1
Parent bin: Cell cycle organisation > mitosis and meiosis > meiotic recombination > meiotic crossover > class II interference-insensitive crossover pathway > MUS81-independent pathway
